Organism: Agrobacterium tumefaciens. Proteins placed by automatic annotation (unreviewed entries).

Member: lipid IVA 3-deoxy-D-manno-octulosonic acid transferase (EC 2.4.99.12). Genes: RU07_13125 (A0A0D0KPQ5)
  lipid IVA (E. coli) + CMP-3-deoxy-beta-D-manno-octulosonate = alpha-Kdo-(2->6)-lipid IVA (E. coli) + CMP + H(+) [RHEA:28066]

Pathway: LPS core biosynthesis (bacterial outer membrane biogenesis) in Agrobacterium tumefaciens.
